# protein > aa activation > leucine-tRNA ligase

Organism: Chlamydomonas reinhardtii
Source: MapMan bin assignment (MapMan 3, JGI v5.5)

Genes assigned to this bin (1):
- CHLRE_06g293582v5 (uncharacterized protein)

Identifier: 29.1.4
Parent bin: protein > aa activation
